# Caffeine metabolism - Pygoscelis adeliae (Adelie penguin)
KEGG pathway padl00232
Organism: Pygoscelis adeliae (Adelie penguin) (Eukaryotes > Animals > Birds > other Neoaves)
Projected from a reference pathway through KEGG orthologs, so not all of it need apply to this organism.
Only part of this genome's gene assignments is listed here.
Class: Metabolism > Biosynthesis of other secondary metabolites

[Reactions]
1-Methylxanthine => 1-Methyluric acid. 1-Methylxanthine + H2O + Oxygen <=> 1-Methyluric acid + Hydrogen peroxide (R07942, EC 1.17.3.2). Catalysed by xanthine dehydrogenase/oxidase: XDH (103925004).
1,3,7-Trimethyluric acid => 3,6,8-Trimethylallantoin. 1,3,7-Trimethyluric acid + Oxygen + 2 H2O <=> 3,6,8-Trimethylallantoin + CO2 + Hydrogen peroxide (R07981, EC 1.7.3.3). Catalysed by urate oxidase: 103925216.
1,7-Dimethylxanthine <=> 5-Acetylamino-6-formylamino-3-methyluracil (R07940, EC 2.3.1.5). Catalysed by arylamine N-acetyltransferase: 103923868, 103923870, 103923871.
1,7-Dimethylxanthine => 1,7-Dimethyluric acid. 1,7-Dimethylxanthine + Oxygen + H2O <=> 1,7-Dimethyluric acid + Hydrogen peroxide (R07977, EC 1.17.3.2). Catalysed by xanthine dehydrogenase/oxidase: XDH.
Theobromine => 3,7-Dimethyluric acid. Theobromine + H2O + Oxygen <=> 3,7-Dimethyluric acid + Hydrogen peroxide (R07978, EC 1.17.3.2). Catalysed by xanthine dehydrogenase/oxidase: XDH.
7-Methylxanthine => 7-Methyluric acid. 7-Methylxanthine + Oxygen + H2O <=> 7-Methyluric acid + Hydrogen peroxide (R07979, EC 1.17.3.2). Catalysed by xanthine dehydrogenase/oxidase: XDH.
